PHAs Metabolism in Pelistega indica HM 7
Subsystem of EMBL GEMs Pelistega indica HM 7, a genome-scale metabolic model of Pelistega indica HM 7. It holds 10 reactions and 1 gene.
The model file names no subsystems; reactions are grouped by the subsystem or pathway that their identifiers have in BiGG, VMH, KEGG or MetaCyc, so a group may be only a fragment of its pathway.

reaction | equation | compartment | EC | gene rule | PMID
3 Hydroxyacyl ACPCoA Transacylase | (R)-3-Hydroxydecanoyl-[acyl-carrier protein] + Coenzyme A <=> Acyl carrier protein + (R)-Hydroxydecanoyl-CoA | cytosol | - | - | -
3 Hydroxyacyl ACPCoA Transacylase | (R)-3-Hydroxydodecanoyl-[acyl-carrier protein] + Coenzyme A <=> Acyl carrier protein + (R)-3-Hydroxydodecanoyl-CoA | cytosol | - | - | -
3 Hydroxyacyl ACPCoA Transacylase | (R)-3-Hydroxytetradecanoyl-[acyl-carrier protein] + Coenzyme A <=> Acyl carrier protein + (R)-3-hydroxytetradecanoyl-coa | cytosol | - | - | -
3 Hydroxyacyl ACPCoA Transacylase | (R)-3-Hydroxyhexanoyl-[acyl-carrier protein] + Coenzyme A <=> Acyl carrier protein + (R)-Hydroxyhexanoyl-CoA | cytosol | - | - | -
3 Hydroxyacyl ACPCoA Transacylase | (R)-3-Hydroxyoctanoyl-[acyl-carrier protein] + Coenzyme A <=> Acyl carrier protein + (R)-Hydroxyoctanoyl-CoA | cytosol | - | - | -
3R  3 Hydroxyacyl CoANADP oxidoreductase | 3-Oxooctanoyl-CoA + H+ + Nicotinamide adenine dinucleotide phosphate - reduced <=> Nicotinamide adenine dinucleotide phosphate + (R)-Hydroxyoctanoyl-CoA | cytosol | 1.1.1.36 | WP_023949155.1 | -
3R  3 Hydroxyacyl CoANADP oxidoreductase | 3-Oxohexanoyl-CoA + H+ + Nicotinamide adenine dinucleotide phosphate - reduced <=> Nicotinamide adenine dinucleotide phosphate + (R)-Hydroxyhexanoyl-CoA | cytosol | 1.1.1.36 | WP_023949155.1 | -
3R  3 Hydroxyacyl CoANADP oxidoreductase | 3-Oxotetradecanoyl-CoA + H+ + Nicotinamide adenine dinucleotide phosphate - reduced <=> Nicotinamide adenine dinucleotide phosphate + (R)-3-hydroxytetradecanoyl-coa | cytosol | 1.1.1.36 | WP_023949155.1 | -
R  Hydroxyacyl CoANADP oxidoreductase | 3-Oxododecanoyl-CoA + H+ + Nicotinamide adenine dinucleotide phosphate - reduced <=> Nicotinamide adenine dinucleotide phosphate + (R)-3-Hydroxydodecanoyl-CoA | cytosol | - | WP_023949155.1 | -
3R  3 Hydroxyacyl CoANADP oxidoreductase | 3-Oxodecanoyl-CoA + H+ + Nicotinamide adenine dinucleotide phosphate - reduced <=> Nicotinamide adenine dinucleotide phosphate + (R)-Hydroxydecanoyl-CoA | cytosol | 1.1.1.36 | WP_023949155.1 | -